Organism: Arabidopsis halleri

Inferred computationally, by protein orthology, from the curated rice pathway; names of forms and residue numbers follow that pathway's proteins.

Steps:

(1) Transcription of OsETR2
Outputs: Homologues of OsETR2
Compartment: nucleoplasm
Activators (+): Homologues of OsERF1
Where:
  Homologues of OsETR2 = any of g29420, g06203, g02061
  Homologues of OsERF1 = any of g28035, g17117, g07810

Genes (6): g02061, g06203, g07810, g17117, g28035, g29420

Pathway: Ethylene mediated signaling
Plant Reactome R-AHA-5225756; GO: ethylene-activated signaling pathway (GO:0009873)

Part of: Ethylene biosynthesis and signaling